One subsystem of EMBL GEMs Rhodanobacter denitrificans 2APBS1, a genome-scale metabolic model of Rhodanobacter denitrificans 2APBS1: 5 reactions and 5 genes.
The model file names no subsystems; reactions are grouped by the subsystem or pathway that their identifiers have in BiGG, VMH, KEGG or MetaCyc, so a group may be only a fragment of its pathway.

1. Methylglyoxal synthase, EC 4.2.3.3
   Dihydroxyacetone phosphate => Methylglyoxal + Phosphate  (cytosol)
   Genes: none (spontaneous)

2. Aldose reductase (methylglyoxal), EC 1.1.1.-
   H+ + Methylglyoxal + NADPH => Acetol + NADP+  (cytosol)
   Genes: WP_015446946.1

3. L-Lactaldehyde:NADP+ 1-oxidoreductase, EC 1.2.1.49
   H+ + Methylglyoxal + NADPH => L-Lactaldehyde + NADP+  (cytosol)
   Genes: WP_015448026.1

4. Lactoylglutathione lyase, EC 4.4.1.5
   Reduced glutathione + Methylglyoxal => (R)-S-Lactoylglutathione  (cytosol)
   Genes: LRK52_RS01905

5. Hydroxyacylglutathione hydrolase, EC 3.1.2.6
   H2O + (R)-S-Lactoylglutathione => Reduced glutathione + H+ + D-Lactate  (cytosol)
   Genes: LRK52_RS00760 or WP_015448009.1

Subsystem: Methylglyoxal Metabolism